Organism: Bradyrhizobium canariense. Proteins placed by automatic annotation (unreviewed entries).

Member: molybdopterin synthase (EC 2.8.1.12). Genes: SAMN05444158_6370 (A0A1H2AQR2)
  2 [molybdopterin-synthase sulfur-carrier protein]-C-terminal-Gly-aminoethanethioate + cyclic pyranopterin phosphate + H2O = molybdopterin + 2 [molybdopterin-synthase sulfur-carrier protein]-C-terminal Gly-Gly + 2 H(+) [RHEA:26333]
Member: molybdopterin molybdotransferase (EC 2.10.1.1). Genes: SAMN05444158_1136 (A0A1H1PTV5), SAMN05444158_6259 (A0A1H2AL47), SAMN05444158_6260 (A0A1H2AL69), SAMN05444158_6264 (A0A1H2ALN7)
  adenylyl-molybdopterin + molybdate = Mo-molybdopterin + AMP + H(+) [RHEA:35047]
Member: GTP 3',8-cyclase (EC 4.1.99.22). Genes: moaA (SAMN05444158_2070, A0A1H1S8G5)
  GTP + AH2 + S-adenosyl-L-methionine = (8S)-3',8-cyclo-7,8-dihydroguanosine 5'-triphosphate + 5'-deoxyadenosine + L-methionine + A + H(+) [RHEA:49576]
Member: cyclic pyranopterin monophosphate synthase (EC 4.6.1.17). Genes: moaC (SAMN05444158_1144, A0A1H1PTI0)
  (8S)-3',8-cyclo-7,8-dihydroguanosine 5'-triphosphate = cyclic pyranopterin phosphate + diphosphate [RHEA:49580]
Other members. Genes: SAMN05444158_6733 (A0A1H2B2F4)

Pathway: molybdopterin biosynthesis (cofactor biosynthesis) in Bradyrhizobium canariense.
